Organism: Oryza meridionalis
Source: OmeridionalisCyc enzyme list, placed on PMN pathways by enzyme name (computationally predicted pathway/genome database)

Steps:
1. L-homoserine + ATP => H+ + O-phospho-L-homoserine + ADP (EC 2.7.1.39)
   enzyme: homoserine kinase, encoded by OMERI02G36170
2. O-phospho-L-homoserine + H2O => phosphate + L-threonine (EC 4.2.3.1)
   enzyme: threonine synthase, encoded by OMERI05G22100, OMERI01G25130, OMERI01G25160

Genes (4): OMERI02G36170, OMERI05G22100, OMERI01G25130, OMERI01G25160

The pathway described above is: L-threonine biosynthesis

Identifier: HOMOSER-THRESYN-PWY
Pathway class: L-threonine Biosynthesis
Part of: superpathway of L-threonine biosynthesis; superpathway of L-isoleucine biosynthesis I; superpathway of L-lysine, L-threonine and L-methionine biosynthesis II
Linked pathways: L-threonine -> L-isoleucine biosynthesis I (from threonine); L-homoserine -> L-homoserine biosynthesis
Evidence in the reference record: experimental

Summary (from the reference record of this pathway):
General Background: The amino-acid L-aspartate is central to the synthesis of several other amino-acids (see superpathway of lysine, threonine and methionine biosynthesis II), amongst those is L-threonine. Although the pathway presented here starts from L-homoserine, the branch point in aspartate metabolism leading to threonine is O-phospho-L-homoserine. The conversion of L-homoserine into L-threonine involves two enzymes: homoserine kinase and threonine synthase. Both of these steps are catalyzed in the chloroplast.
